One subsystem of Gut microbiome atlas model msp_1826, a genome-scale metabolic model of unclassified Barnesiellaceae (metagenomic species pangenome msp_1826): 15 reactions.
The model file names no subsystems; reactions are grouped by the subsystem or pathway that their identifiers have in BiGG, VMH, KEGG or MetaCyc, so a group may be only a fragment of its pathway.

1. GTP 7,8-8,9-dihydrolase, EC 3.5.4.16
   H2O + GTP => Formamidopyrimidine nucleoside triphosphate  (cytosol)

2. Formamidopyrimidine nucleoside triphosphate 7,8-8,9-dihydrolase, EC 3.5.4.16
   H2O + Formamidopyrimidine nucleoside triphosphate <=> Formate + H+ + 2,5-Diaminopyrimidine nucleoside triphosphate  (cytosol)

3. GTP 7,8-8,9-dihydrolase, EC 3.5.4.16, 6.-.-.-
   2,5-Diaminopyrimidine nucleoside triphosphate <=> 2,5-Diamino-6-(5'-triphosphoryl-3',4'-trihydroxy-2'-oxopentyl)- amino-4-oxopyrimidine  (cytosol)

4. 2-Amino-4-hydroxy-6-(erythro-1,2,3-trihydroxypropyl), EC 3.5.4.16
   2,5-Diamino-6-(5'-triphosphoryl-3',4'-trihydroxy-2'-oxopentyl)- amino-4-oxopyrimidine => H2O + 7,8-Dihydroneopterin 3'-triphosphate  (cytosol)

5. 2-Amino-4-hydroxy-6-(erythro-1,2,3-trihydroxypropyl), EC 3.1.3.1
   3 H2O + 7,8-Dihydroneopterin 3'-triphosphate => 3 Phosphate + 3 H+ + Dihydroneopterin  (cytosol)

6. 2-Amino-4-hydroxy-6-(D-erythro-1,2,3-trihydroxypropyl)-7,8-, EC 4.1.2.25
   Dihydroneopterin <=> Glycolaldehyde + 6-hydroxymethyl dihydropterin  (cytosol)

7. 2-Amino-4-hydroxy-6-hydroxymethyl-7,8-dihydropteridine:4-, EC 2.5.1.15
   ABEE + 6-hydroxymethyl dihydropterin => H2O + Dihydropteroate  (cytosol)

8. 7,8-dihydropteroate:L-glutamate ligase (ADP-forming), EC 6.3.2.12, 6.3.2.17
   ATP + L-Glutamate + Dihydropteroate => ADP + Phosphate + H+ + Dihydrofolate  (cytosol)

9. ATP:2-amino-4-hydroxy-6-hydroxymethyl-7,8-dihydropteridine, EC 2.7.6.3
   ATP + 6-hydroxymethyl dihydropterin => AMP + 2-Amino-4-hydroxy-6-hydroxymethyl-7-8-dihydropteridinediphosphate  (cytosol)

10. 2-Amino-4-hydroxy-6-hydroxymethyl-7,8-dihydropteridine-, EC 2.5.1.15
   ABEE + 2-Amino-4-hydroxy-6-hydroxymethyl-7-8-dihydropteridinediphosphate => PPi + Dihydropteroate  (cytosol)

11. Dihydroneopterin triphosphate pyrophosphatase, EC 3.6.1.-
   H2O + 7,8-Dihydroneopterin 3'-triphosphate => PPi + Dihydroneopterin phosphate  (cytosol)

12. chorismate:L-glutamine aminotransferase, EC 2.6.1.85
   L-Glutamine + Chorismate => L-Glutamate + ADC  (cytosol)

13. Tetrahydrofolate:L-glutamate gamma-ligase (ADP-forming), EC 6.3.2.17
   ATP + L-Glutamate + Tetrahydrofolate => ADP + Phosphate + H+ + THF-L-glutamate  (cytosol)

14. NADH:6,7-dihydropteridine oxidoreductase, EC 1.5.1.34
   NADH + H+ + Dihydrobiopterin => NAD + Tetrahydrobiopterin  (cytosol)

15. NADPH:6,7-dihydropteridine oxidoreductase, EC 1.5.1.34
   NADPH + H+ + Dihydrobiopterin => NADP + Tetrahydrobiopterin  (cytosol)

Subsystem: Folate biosynthesis